Inositol phosphate metabolism - Arcobacter cloacae
KEGG pathway aclo00562
Organism: Arcobacter cloacae (Prokaryotes > Bacteria > Campylobacterota > Arcobacter)
Derived from the reference map by orthology, which does not show that the pathway is active here.
Class: Metabolism > Carbohydrate metabolism

## Reactions
- 1D-myo-Inositol 3-phosphate => myo-Inositol. 1D-myo-Inositol 3-phosphate + H2O <=> myo-Inositol + Orthophosphate (R01187, EC 3.1.3.25). Catalysed by myo-inositol-1(or 4)-monophosphatase: ACLO_2097, suhB (ACLO_0558).
- Inositol 1-phosphate => myo-Inositol. Inositol 1-phosphate + H2O <=> myo-Inositol + Orthophosphate (R01185, EC 3.1.3.25). Catalysed by myo-inositol-1(or 4)-monophosphatase: ACLO_2097, suhB.
- Glycerone phosphate => D-Glyceraldehyde 3-phosphate. D-Glyceraldehyde 3-phosphate <=> Glycerone phosphate (R01015, EC 5.3.1.1). Catalysed by triosephosphate isomerase (TIM): tpiA (ACLO_2422).
- myo-Inositol 4-phosphate => myo-Inositol. myo-Inositol 4-phosphate + H2O <=> myo-Inositol + Orthophosphate (R01186, EC 3.1.3.25). Catalysed by myo-inositol-1(or 4)-monophosphatase: ACLO_2097, suhB.
